Spermidine biosynthesis in Kutzneria buriramensis

Class: Amine and polyamine biosynthesis. Proteins placed by automatic annotation (unreviewed entries).

Sub-pathway: spermidine from putrescine
Step 1 of 1: spermidine synthase (EC 2.5.1.16). Genes: speE (BCF44_108350, A0A3E0HGK9)
  S-adenosyl 3-(methylsulfanyl)propylamine + putrescine = S-methyl-5'-thioadenosine + spermidine + H(+) [RHEA:12721]
